Pyrimidine biosynthesis in Zymobacter palmae IAM14233

Genome GCF_003610015.1 (Gammaproteobacteria); 10 of 10 orthologous groups present.

- PyrB, Asparta (COG0540; Hte carbamoyltransferase, catalytic subunit): ZBT109_RS05665 (WP_027704817.1, 342 aa)
- PyrC, Dihydroorotase (COG0418; EC 3.5.2.3): ZBT109_RS00775 (WP_211245181.1, 345 aa)
- AllB, Dihydroorotase (COG0044; EC 3.5.2.3): ZBT109_RS00485 (WP_120185309.1, 480 aa)
- PyrD, Dihydroorotate dehydrogenase (COG0167; EC 1.3.5.2): ZBT109_RS02310 (WP_027704841.1, 311 aa), ZBT109_RS02705 (WP_027704911.1, 339 aa)
- PyrE, Orotate phosphoribosyltransferase (COG0461; EC 2.4.2.10): ZBT109_RS00615 (WP_027704455.1, 217 aa)
- PyrF, Orotidine-5'-phosphate decarboxylase (COG0284; EC 4.1.1.23): ZBT109_RS04475 (WP_120185401.1, 235 aa)
- Adk, Adenylate kinase (COG0563; EC 2.7.4.3): ZBT109_RS05535 (WP_027705627.1, 218 aa)
- PyrH, Uridylate kinase (COG0528; EC 2.7.4.22): ZBT109_RS03490 (WP_027705282.1, 242 aa)
- Ndk, Nucleoside diphosphate kinase (COG0105; EC 2.7.4.6): ZBT109_RS11655 (WP_027706359.1, 143 aa)
- PyrG, CTP synthase (UTP-ammonia lyase) (COG0504; EC 6.3.4.2): ZBT109_RS08890 (WP_027704980.1, 549 aa)
